Peptidoglycan biosynthesis in Nitrosospira lacus

Class: Cell wall biogenesis. Proteins placed by automatic annotation (unreviewed entries).

Member: D-alanine--D-alanine ligase (EC 6.3.2.4). Genes: ddl (EBAPG3_000805, A0A1W6SKW3)
  2 D-alanine + ATP = D-alanyl-D-alanine + ADP + phosphate + H(+) [RHEA:11224]
Member: UDP-N-acetylmuramate dehydrogenase (EC 1.3.1.98). Genes: murB (EBAPG3_000810, A0A1W6SKW6)
  UDP-N-acetyl-alpha-D-muramate + NADP(+) = UDP-N-acetyl-3-O-(1-carboxyvinyl)-alpha-D-glucosamine + NADPH + H(+) [RHEA:12248]
Member: UDP-N-acetylmuramoyl-L-alanine--D-glutamate ligase (EC 6.3.2.9). Genes: murD (EBAPG3_000830, A0A1W6SKV9)
  UDP-N-acetyl-alpha-D-muramoyl-L-alanine + D-glutamate + ATP = UDP-N-acetyl-alpha-D-muramoyl-L-alanyl-D-glutamate + ADP + phosphate + H(+) [RHEA:16429]
Member: UDP-N-acetylglucosamine 1-carboxyvinyltransferase (EC 2.5.1.7). Genes: murA (EBAPG3_006635, A0A1W6SNU8)
  phosphoenolpyruvate + UDP-N-acetyl-alpha-D-glucosamine = UDP-N-acetyl-3-O-(1-carboxyvinyl)-alpha-D-glucosamine + phosphate [RHEA:18681]
Member: UDP-N-acetylmuramate--L-alanine ligase (EC 6.3.2.8). Genes: murC (EBAPG3_000815, A0A1W6SKW1)
  UDP-N-acetyl-alpha-D-muramate + L-alanine + ATP = UDP-N-acetyl-alpha-D-muramoyl-L-alanine + ADP + phosphate + H(+) [RHEA:23372]
Member: UDP-N-acetylmuramoyl-L-alanyl-D-glutamate--2,6-diaminopimelate ligase (EC 6.3.2.13). Genes: murE (EBAPG3_000845, A0A1W6SKV7)
  UDP-N-acetyl-alpha-D-muramoyl-L-alanyl-D-glutamate + meso-2,6-diaminopimelate + ATP = UDP-N-acetyl-alpha-D-muramoyl-L-alanyl-gamma-D-glutamyl-meso-2,6-diaminopimelate + ADP + phosphate + H(+) [RHEA:23676]
Member: peptidoglycan glycosyltransferase (EC 2.4.99.28). Genes: ftsW (EBAPG3_000825, A0A1W6SKV8), mrdB (EBAPG3_003695, A0A1W6SMD1), mtgA (EBAPG3_004850, A0A1W6SMX4), EBAPG3_013055 (A0A1W6SS50), EBAPG3_013400 (A0A1W6SS82)
  [GlcNAc-(1->4)-Mur2Ac(oyl-L-Ala-gamma-D-Glu-L-Lys-D-Ala-D-Ala)](n)-di-trans,octa-cis-undecaprenyl diphosphate + beta-D-GlcNAc-(1->4)-Mur2Ac(oyl-L-Ala-gamma-D-Glu-L-Lys-D-Ala-D-Ala)-di-trans,octa-cis-undecaprenyl diphosphate = [GlcNAc-(1->4)-Mur2Ac(oyl-L-Ala-gamma-D-Glu-L-Lys-D-Ala-D-Ala)](n+1)-di-trans,octa-cis-undecaprenyl diphosphate + di-trans,octa-cis-undecaprenyl diphosphate + H(+) [RHEA:23708]
Member: UDP-N-acetylmuramoyl-tripeptide--D-alanyl-D-alanine ligase (EC 6.3.2.10). Genes: murF (EBAPG3_000840, A0A1W6SKX0)
  D-alanyl-D-alanine + UDP-N-acetyl-alpha-D-muramoyl-L-alanyl-gamma-D-glutamyl-meso-2,6-diaminopimelate + ATP = UDP-N-acetyl-alpha-D-muramoyl-L-alanyl-gamma-D-glutamyl-meso-2,6-diaminopimeloyl-D-alanyl-D-alanine + ADP + phosphate + H(+) [RHEA:28374]
Member: phospho-N-acetylmuramoyl-pentapeptide-transferase (EC 2.7.8.13). Genes: mraY (EBAPG3_000835, A0A1W6SKW7)
  UDP-N-acetyl-alpha-D-muramoyl-L-alanyl-gamma-D-glutamyl-meso-2,6-diaminopimeloyl-D-alanyl-D-alanine + di-trans,octa-cis-undecaprenyl phosphate = di-trans,octa-cis-undecaprenyl diphospho-N-acetyl-alpha-D-muramoyl-L-alanyl-D-glutamyl-meso-2,6-diaminopimeloyl-D-alanyl-D-alanine + UMP [RHEA:28386]
Member: undecaprenyldiphospho-muramoylpentapeptide beta-N-acetylglucosaminyltransferase (EC 2.4.1.227). Genes: murG (EBAPG3_000820, A0A1W6SKW5)
  di-trans,octa-cis-undecaprenyl diphospho-N-acetyl-alpha-D-muramoyl-L-alanyl-D-glutamyl-meso-2,6-diaminopimeloyl-D-alanyl-D-alanine + UDP-N-acetyl-alpha-D-glucosamine = di-trans,octa-cis-undecaprenyl diphospho-[N-acetyl-alpha-D-glucosaminyl-(1->4)]-N-acetyl-alpha-D-muramoyl-L-alanyl-D-glutamyl-meso-2,6-diaminopimeloyl-D-alanyl-D-alanine + UDP + H(+) [RHEA:31227]
Other members. Genes: ftsI (EBAPG3_000850, A0A1W6SKW8), mrdA (EBAPG3_003700, A0A1W6SMB9), EBAPG3_007705 (A0A1W6SPE0), EBAPG3_012135 (A0A1W6SRL9), murJ (EBAPG3_012795, A0A1W6SS33), EBAPG3_013215 (A0A1W6SS73)
